# Virion - Ebolavirus, Lyssavirus and Morbillivirus - Cotesia glomerata
KEGG pathway cglo03265
Organism: Cotesia glomerata (Eukaryotes > Animals > Insects > Hymenoptera)
Derived from the reference map by orthology, which does not show that the pathway is active here.
Only part of this genome's gene assignments is listed here.
Class: Genetic Information Processing > Information processing in viruses

Genes
  Fas2 (123264202): neural cell adhesion molecule [K06491]
  123259318: NPC intracellular cholesterol transporter 1-like isoform X1 [K12385]
